MapMan bin: Chromatin organisation > post-translational histone modification > histone lysine methylation > class-I histone methyltransferase activities > PRC2 histone methylation complex > VRN/FIS/EMF core subcomplexes > component MSI1
Species: Cucumis sativus L.
Database: MapMan bin assignment (PLAZA 5.0)
Identifier: 12.3.3.2.1.1.1
Parent bin: Chromatin organisation > post-translational histone modification > histone lysine methylation > class-I histone methyltransferase activities > PRC2 histone methylation complex > VRN/FIS/EMF core subcomplexes

Genes assigned to this bin (1):
- CsaV3_3G010230
